Oxidative phosphorylation in Exidia glandulosa HHB12029

Class: Energy metabolism. Proteins placed by automatic annotation (unreviewed entries).

Other members. Genes: EXIGLDRAFT_610474 (A0A165JZR3), EXIGLDRAFT_762145 (A0A165N0W3), EXIGLDRAFT_758296 (A0A165QRN6)
